A KEGG organism pathway
Organism: Halarcobacter anaerophilus (Prokaryotes > Bacteria > Campylobacterota > Halarcobacter)
Projected from a reference pathway through KEGG orthologs, so not all of it need apply to this organism.

Reactions:
- 1-Acyl-sn-glycerol 3-phosphate => Phosphatidate. Phosphatidate + CoA <=> 1-Acyl-sn-glycerol 3-phosphate + Acyl-CoA (R02241, EC 2.3.1.51). Catalysed by 1-acyl-sn-glycerol-3-phosphate acyltransferase: plsC (AANAER_0352).
- Acyl phosphate + sn-Glycerol 3-phosphate => 1-Acyl-sn-glycerol 3-phosphate. Acyl phosphate + sn-Glycerol 3-phosphate <=> 1-Acyl-sn-glycerol 3-phosphate + Orthophosphate (R12241, EC 2.3.1.275). Catalysed by acyl phosphate:glycerol-3-phosphate acyltransferase: plsY (AANAER_0419).
- 1,2-Diacyl-sn-glycerol => Phosphatidate. ATP + 1,2-Diacyl-sn-glycerol <=> ADP + Phosphatidate (R02240, EC 2.7.1.107). Catalysed by diacylglycerol kinase (ATP): dgkA1 (AANAER_1270), dgkA2 (AANAER_2075).
- D-Glycerate => 2-Phospho-D-glycerate. D-Glycerate + ATP <=> 2-Phospho-D-glycerate + ADP (R08572, EC 2.7.1.165). Catalysed by glycerate 2-kinase: gckA (AANAER_2355).
- Glycerol <=> D-Glyceraldehyde. Glycerol + NADP+ <=> D-Glyceraldehyde + NADPH + H+ (R01041, EC 1.1.1.2). Catalysed by alcohol dehydrogenase (NADP+): AANAER_2130.
- Acyl-[acyl-carrier protein] => Acyl phosphate. Acyl-[acyl-carrier protein] + Orthophosphate <=> Acyl phosphate + Acyl-carrier protein (R12240, EC 2.3.1.274). Catalysed by phosphate acyltransferase: plsX (AANAER_2595).

This pathway is Glycerolipid metabolism - Halarcobacter anaerophilus.
KEGG pathway aana00561
Class: Metabolism > Lipid metabolism
